L-proline biosynthesis in Melampsora larici-populina 98AG31

Class: Amino-acid biosynthesis. Proteins placed by automatic annotation (unreviewed entries).

Sub-pathway: L-glutamate 5-semialdehyde from L-glutamate
Step 2 of 2: glutamate-5-semialdehyde dehydrogenase (EC 1.2.1.41). Genes: MELLADRAFT_56861 (F4RVF7)
  L-glutamate 5-semialdehyde + phosphate + NADP(+) = L-glutamyl 5-phosphate + NADPH + H(+) [RHEA:19541]

Sub-pathway: L-glutamate 5-semialdehyde from L-ornithine
Step 1 of 1: ornithine aminotransferase (EC 2.6.1.13). Genes: MELLADRAFT_71367 (F4RFT0)
  a 2-oxocarboxylate + L-ornithine = L-glutamate 5-semialdehyde + an L-alpha-amino acid [RHEA:13877]

Sub-pathway: L-proline from L-glutamate 5-semialdehyde
Step 1 of 1: pyrroline-5-carboxylate reductase (EC 1.5.1.2). Genes: MELLADRAFT_71550 (F4RHR4)
  L-proline + NADP(+) = (S)-1-pyrroline-5-carboxylate + NADPH + 2 H(+) [RHEA:14109]
